IMP biosynthesis via salvage pathway in Caligus clemensi

Class: Purine metabolism. Proteins placed by automatic annotation (unreviewed entries).

Sub-pathway: IMP from hypoxanthine
Step 1 of 1: hypoxanthine phosphoribosyltransferase (EC 2.4.2.8). Genes: HPRT (C1C0V2)
  IMP + diphosphate = hypoxanthine + 5-phospho-alpha-D-ribose 1-diphosphate [RHEA:17973]
